Pyruvate oxidation in Naasia aerilata NBRC 108725

Genome GCF_030296595.1 (Actinomycetota); 3 of 10 orthologous groups present.

- AcoB, Pyruvate/2-oxoglutarate/acetoin dehydrogenase complex, dehydrogenase (E1) component, beta subunit (COG0022; EC 1.2.4.1): QUE51_RS06070 (WP_286278695.1, 339 aa)
- AceF, Pyruvate/2-oxoglutarate dehydrogenase complex, dihydrolipoamide acyltransferase (E2) component (COG0508; EC 2.3.1.12): QUE51_RS01010 (WP_286277766.1, 1335 aa), QUE51_RS06065 (WP_286278694.1, 432 aa)
- AcoA, TPP-dependent pyruvate or acetoin dehydrogenase subunit alpha (COG1071; EC 1.2.4.1): QUE51_RS06075 (WP_286279279.1, 362 aa)
Not found in this genome: PorA (COG0674), PorB (COG1013), PorG (COG1014), PorD (COG1144), PflD (COG1882), AceE (COG2609), PDC1 (COG3961)
